One subsystem of EMBL GEMs Lactobacillus nagelii DSM 13675, a genome-scale metabolic model of Lactobacillus nagelii DSM 13675: 4 reactions and 1 gene.
The model file names no subsystems; reactions are grouped by the subsystem or pathway that their identifiers have in BiGG, VMH, KEGG or MetaCyc, so a group may be only a fragment of its pathway.

- ATP + CO2 + Ammonium ⇌ ADP + Carbamoyl phosphate + 2 H+ in the cytosol. Carbamate kinase (EC 2.7.2.2), encoded by WP_057884736.1.
- Ubiquinol-8 [cytosol] + Nitrate [periplasm] → Ubiquinone-8 [cytosol] + H2O [periplasm] + Nitrite [periplasm]. Nitrate reductase (Ubiquinol-8), no gene assigned.
- 3 Menaquinol 8 [cytosol] + 2 H+ [periplasm] + Nitrite [periplasm] → 3 Menaquinone 8 [cytosol] + 2 H2O [periplasm] + Ammonium [periplasm]. Nitrite Reductase (Menaquinole-8, periplasm), no gene assigned.
- Menaquinol 8 [cytosol] + Nitrate [periplasm] → Menaquinone 8 [cytosol] + H2O [periplasm] + Nitrite [periplasm]. Nitrate reductase (Menaquinol-8) (periplasm) (EC 1.7.99.4), no gene assigned.

Subsystem: Nitrogen metabolism